Organism: Homo sapiens
Evidence: text mining, prediction, high-throughput screens or automatic expansion of pathway diagrams; not curated as such by hand

Text-mined or predicted regulation:
- Transcription factors without a cited paper, each regulates transcription of [this gene product]: CTCF, EGR1, ETS1, PRDM14, TFAP2C [PAZAR, DoRothEA confidence D]; MBD2 [ReMap, DoRothEA confidence D]

Target: LRRC10B
Identifier: A6NIK2
Protein name: Leucine-rich repeat-containing protein 10B